Coenzyme A biosynthesis in Paraburkholderia xenovorans LB400

Class: Cofactor biosynthesis. Proteins placed by automatic annotation (unreviewed entries).

Sub-pathway: CoA from (R)-pantothenate
Step 3 of 5: phosphopantothenoylcysteine decarboxylase (EC 4.1.1.36); phosphopantothenate--cysteine ligase (CTP) (EC 6.3.2.5). Genes: coaBC (Bxe_A0805, Q13UW0)
  N-[(R)-4-phosphopantothenoyl]-L-cysteine + H(+) = (R)-4'-phosphopantetheine + CO2 [RHEA:16793]
  (R)-4'-phosphopantothenate + L-cysteine + CTP = N-[(R)-4-phosphopantothenoyl]-L-cysteine + CMP + diphosphate + H(+) [RHEA:19397]
Step 5 of 5: dephospho-CoA kinase (EC 2.7.1.24). Genes: coaE (Bxe_A0501, Q13U07)
  3'-dephospho-CoA + ATP = ADP + CoA + H(+) [RHEA:18245]
